tRNA modification in Candidatus Giovannonibacteria bacterium

Genome GCA_016432405.1 (Other_Bacteria); 9 of 67 orthologous groups present.

- MiaA, tRNA A37 N6-isopentenylltransferase MiaA (COG0324; EC 2.5.1.75): HYW15_02020 (QQG42963.1, 310 aa)
- TsaD, tRNA A37 threonylcarbamoyltransferase TsaD (COG0533; EC 2.3.1.234): HYW15_00805 (QQG42746.1, 387 aa)
- TsaE, tRNA A37 threonylcarbamoyladenosine biosynthesis protein TsaE (COG0802): HYW15_00435 (QQG42681.1, 188 aa)
- TrmD, tRNA G37 N-methylase TrmD (COG0336; EC 2.1.1.228): HYW15_02625 (QQG42383.1, 242 aa)
- MnmA, tRNA U34 2-thiouridine synthase MnmA/TrmU, contains the PP-loop ATPase domain (COG0482; EC 2.8.1.13): HYW15_02135 (QQG42295.1, 349 aa)
- PcnB, tRNA nucleotidyltransferase/poly(A) polymerase (COG0617; EC 2.7.7.72): HYW15_00680 (QQG42728.1, 517 aa)
- SpoU, tRNA G18 (ribose-2'-O)-methylase SpoU (COG0566; EC 2.1.1.34): HYW15_00350 (QQG42666.1, 153 aa)
- CmoB, tRNA-U34 carboxymethyltransferase CmoB (COG0500; EC 2.5.1.-): HYW15_01575 (QQG42879.1, 172 aa)
- CmoM, tRNA-U34 5-carboxymethoxyuridine methylase CmoM (COG2227; EC:2.1.1.-): HYW15_01475 (QQG42859.1, 265 aa), HYW15_01570 (QQG42878.1, 278 aa), HYW15_01610 (QQG42886.1, 405 aa), HYW15_01680 (QQG42900.1, 410 aa)
Not found in this genome: DusA (COG0042), MiaB (COG0621), MiaE (COG4445), TsaB (COG1214), TsaC (COG0009), TcdA (COG1179), Bud32 (COG3642), Pcc1 (COG2892), Trm11 (COG1041), TrmB (COG0220), MnmC (COG4121), MnmE (COG0486), MnmG (COG0445), QueA (COG0809), QueC (COG0603), QueD (COG0720), QueE (COG0602), QueFC (COG0780), QueG (COG1600), CCA1 (COG1746), Cgi121 (COG1617), Gcd14 (COG2519), Pus10 (COG1258), SEN2 (COG1676), SelU (COG2603), TadA (COG0590), Tan1 (COG1818), RluF (COG1187), Tgt (COG0343), Thg1 (COG4021), TiaS (COG1571), TilS (COG0037), TmcA (COG1444), TmcAL (COG1323), Trl1 (COG5324), Trm4 (COG0144), Trm5 (COG2520), Trm7 (COG0293), TrmA (COG2265), TrmFO (COG1206), TrmJ (COG0565), Dcm (COG0270), TapT (COG1187), TrmK (COG2384), TrmL (COG0219), TrmN6 (COG4123), TrmO (COG1720), TrmR (COG4122), TrmY (COG1901), Trm1 (COG1867), Trm10 (COG2419), Trm14 (COG0116), TruA (COG0101), TruB (COG0130), TruD (COG0585), Tyw1 (COG0731), Tyw3 (COG1590),  (COG2117)
